H2ax
Organism: Mus musculus (translated from human by orthology)
Modification: phosphorylation
Evidence: text mining, prediction, high-throughput screens or automatic expansion of pathway diagrams; not curated as such by hand; the effect may be indirect
Protein name: Histone H2AX

Proteins and sites reported downstream:
Atm: Ser1987 [REACH; PMID 12956959, 21147465]
H2ax: Ser140 [REACH, Sparser; PMID 20703100, 24096489, 26552700, 32034200, 32662743, 33882408, 35251607]
Ntrk1: Tyr499 [REACH; PMID 21184737]
Smc3: Ser1083 [REACH; PMID 22743550]
Trim28: Ser824 [REACH; PMID 21858151]